Pectin degradation in Jannaschia rubra

Class: Glycan metabolism. Proteins placed by automatic annotation (unreviewed entries).

Sub-pathway: 2-dehydro-3-deoxy-D-gluconate from pectin
Step 4 of 5: 5-dehydro-4-deoxy-D-glucuronate isomerase (EC 5.3.1.17). Genes: kduI (JAN5088_03534, A0A0M6XVD6)
  5-dehydro-4-deoxy-D-glucuronate = 3-deoxy-D-glycero-2,5-hexodiulosonate [RHEA:23896]
